A KEGG organism pathway
Organism: Maritalea myrionectae (Prokaryotes > Bacteria > Alphaproteobacteria > Maritalea)
The steps and any description are KEGG's general ones. This genome's genes are matched to them by orthology.

## Genes
  MXMO3_00020: DNA-directed DNA polymerase [K02335; EC 2.7.7.7]
  MXMO3_00178: DNA replication and repair protein RecF [K03629]
  MXMO3_00179: DNA-directed DNA polymerase [K02338; EC 2.7.7.7]
  MXMO3_00289: DNA-directed DNA polymerase [K02342; EC 2.7.7.7]
  MXMO3_00303: DNA-directed DNA polymerase [K02340; EC 2.7.7.7]
  MXMO3_00466: primosomal protein N' [K04066; EC 5.6.2.4]
  MXMO3_00814: crossover junction endodeoxyribonuclease [K01159; EC 3.1.21.10]
  MXMO3_00815: DNA helicase [K03550]
  MXMO3_00818: DNA helicase [K03551; EC 5.6.2.4]
  MXMO3_01563: RecA protein [K03553]
  MXMO3_01693: single-stranded DNA-binding protein [K03111]
  MXMO3_02057: DNA-directed DNA polymerase [K02337; EC 2.7.7.7]
  MXMO3_02124: DNA-directed DNA polymerase [K02341; EC 2.7.7.7]
  MXMO3_02153: DNA helicase [K03655; EC 5.6.2.4]
  MXMO3_02174: single-stranded DNA-binding protein [K03111]
  MXMO3_02249: single-stranded-DNA-specific exonuclease RecJ [K07462; EC 3.1.-.-]
  MXMO3_02298: DNA repair protein RecO [K03584]
  MXMO3_02441: DNA-directed DNA polymerase [K02339; EC 2.7.7.7]
  MXMO3_03097: recombination protein RecR [K06187]
  MXMO3_03099: DNA-directed DNA polymerase [K02343; EC 2.7.7.7]

The pathway described above: Homologous recombination - Maritalea myrionectae
KEGG pathway mmyr03440
Class: Genetic Information Processing > Replication and repair

Homologous recombination (HR) is essential for the accurate repair of DNA double-strand breaks (DSBs), potentially lethal lesions. HR takes place in the late S-G2 phase of the cell cycle and involves the generation of a single-stranded region of DNA, followed by strand invasion, formation of a Holliday junction, DNA synthesis using the intact strand as a template, branch migration and resolution. It is investigated that RecA/Rad51 family proteins play a central role. The breast cancer susceptibility protein Brca2 and the RecQ helicase BLM (Bloom syndrome mutated) are tumor suppressors that maintain genome integrity, at least in part, through HR.
